Protein homeostasis > protein storage > seed storage protein activities > 7S globulin family
Beta vulgaris subsp. vulgaris, MapMan bin assignment (MapMan store resource 534)

Identifier: 19.5.1.4
Parent bin: Protein homeostasis > protein storage > seed storage protein activities
Child terms with annotated genes: Protein homeostasis > protein storage > seed storage protein activities > 7S globulin family > vicilin seed storage protein (1); Protein homeostasis > protein storage > seed storage protein activities > 7S globulin family > globulin seed storage protein (1); Protein homeostasis > protein storage > seed storage protein activities > 7S globulin family > globulin seed storage protein (PAP85) (2)

Protein homeostasis > protein storage > seed storage protein activities > 7S globulin family > vicilin seed storage protein (1):
- bv6_137690_zarf

Protein homeostasis > protein storage > seed storage protein activities > 7S globulin family > globulin seed storage protein (1):
- bv9_208300_fcfp

Protein homeostasis > protein storage > seed storage protein activities > 7S globulin family > globulin seed storage protein (PAP85) (2):
bv5_119620_igxq bv5_125160_jics
